Gut microbiome atlas model msp_1014: genome-scale metabolic model of unclassified Prevotella (metagenomic species pangenome msp_1014)
An automatically built model of a metagenomic species pangenome from the Human Gut Microbiome Atlas. It has no gene rules.

The model has 1560 reactions, 1549 metabolites and 0 genes. Metabolites by compartment: cytosol 1404, boundary 144, extracellularC 1.
The model file names no subsystems; reactions are grouped by the subsystem or pathway that their identifiers have in BiGG, VMH, KEGG or MetaCyc, so a group may be only a fragment of its pathway.

Subsystems (reactions, genes):
- Reactions with no subsystem: 411, 0
- Transport: 155, 0
- Exchange and demand reactions: 136, 0
- Purine metabolism: 74, 0
- Fatty acid biosynthesis: 48, 0
- Pyrimidine metabolism: 46, 0
- Porphyrin and chlorophyll metabolism: 38, 0
- Glycine, serine and threonine metabolism: 21, 0
- Cysteine and methionine metabolism: 19, 0
- Nicotinate and nicotinamide metabolism: 18, 0
- Metabolism of xenobiotics by cytochrome P450: 18, 0
- Aminoacyl-tRNA biosynthesis: 18, 0
- Galactose metabolism: 17, 0
- Terpenoid backbone biosynthesis: 17, 0
- Starch and sucrose metabolism: 16, 0
- Glycolysis / Gluconeogenesis: 16, 0
- Amino sugar and nucleotide sugar metabolism: 16, 0
- Arginine and proline metabolism: 16, 0
- Phenylalanine, tyrosine and tryptophan biosynthesis: 16, 0
- One carbon pool by folate: 15, 0
- Alanine, aspartate and glutamate metabolism: 14, 0
- Lysine biosynthesis: 14, 0
- Ubiquinone and other terpenoid-quinone biosynthesis: 14, 0
- Pentose and glucuronate interconversions: 13, 0
- Folate biosynthesis: 13, 0
- Fructose and mannose metabolism: 13, 0
- Lipopolysaccharide biosynthesis: 13, 0
- Pyruvate metabolism: 12, 0
- Riboflavin metabolism: 11, 0
- Glyoxylate and dicarboxylate metabolism: 11, 0
- Glycerophospholipid metabolism: 11, 0
- Propanoate metabolism: 11, 0
- Pentose phosphate pathway: 11, 0
- Drug metabolism - other enzymes: 11, 0
- Pantothenate and CoA biosynthesis: 10, 0
- Tryptophan metabolism: 10, 0
- Glycerolipid metabolism: 10, 0
- Thiamine metabolism: 9, 0
- Valine, leucine and isoleucine degradation: 9, 0
- Butanoate metabolism: 9, 0
- Peptidoglycan biosynthesis: 9, 0
- Histidine metabolism: 8, 0
- Fatty Acid Degradation: 8, 0
- Streptomycin biosynthesis: 7, 0
- Vitamin B6 metabolism: 6, 0
- Citrate cycle (TCA cycle): 6, 0
- Chlorocyclohexane and chlorobenzene degradation: 6, 0
- Glutathione metabolism: 5, 0
- Inositol phosphate metabolism: 5, 0
- Cyanoamino acid metabolism: 5, 0
- Nitrogen metabolism: 4, 0
- beta-Alanine metabolism: 4, 0
- Methane metabolism: 4, 0
- Primary bile acid biosynthesis: 4, 0
- Sphingolipid metabolism: 4, 0
- D-Glutamine and D-glutamate metabolism: 3, 0
- Lysine degradation: 3, 0
- Phenylalanine metabolism: 3, 0
- Biotin metabolism: 3, 0
- Benzoate degradation: 3, 0
- Ascorbate and aldarate metabolism: 3, 0
- Selenocompound metabolism: 3, 0
- Chloroalkane and chloroalkene degradation: 3, 0
- Lipoic acid metabolism: 3, 0
- Nitrotoluene degradation: 3, 0
- Taurine and hypotaurine metabolism: 2, 0
- D-Alanine metabolism: 2, 0
- Synthesis and degradation of ketone bodies: 2, 0
- Sulfur metabolism: 2, 0
- Aminobenzoate degradation: 2, 0
- Carbon fixation in photosynthetic organisms: 2, 0
- L-idonate degradation: 2, 0
- C5-Branched dibasic acid metabolism: 2, 0
- Penicillin and cephalosporin biosynthesis: 2, 0
- Toluene degradation: 2, 0
- Steroid biosynthesis: 2, 0
- Phenylpropanoid biosynthesis: 2, 0
- Valine, leucine and isoleucine biosynthesis: 2, 0
- Caprolactam degradation: 2, 0
- Butirosin and neomycin biosynthesis: 2, 0
- Polyketide sugar unit biosynthesis: 2, 0
- Arachidonic acid metabolism: 2, 0
- adenosylcobalamin biosynthesis II (aerobic): 2, 0
- glycine betaine biosynthesis IV (from glycine): 2, 0
- Fluorobenzoate degradation: 2, 0
- superpathway of fatty acid biosynthesis II (plant): 2, 0
- (aminomethyl)phosphonate degradation: 1, 0
- pyruvate fermentation to acetate and lactate I: 1, 0
- superoxide radicals degradation: 1, 0
- glucose and glucose-1-phosphate degradation: 1, 0
- superpathway of chorismate metabolism: 1, 0
- S-methyl-5-thio-alpha-D-ribose 1-phosphate degradation II: 1, 0
- beta-alanine biosynthesis II: 1, 0
- Tyrosine metabolism: 1, 0
- superpathway of (Kdo)2-lipid A biosynthesis: 1, 0
- succinoglycan biosynthesis: 1, 0
- D-arabinose degradation II: 1, 0
- sedoheptulose bisphosphate bypass: 1, 0
- L-lysine biosynthesis I: 1, 0
- Tropane, piperidine and pyridine alkaloid biosynthesis: 1, 0
- methylglyoxal degradation VI: 1, 0
- superpathway of seleno-compound metabolism: 1, 0
- catechol degradation to beta-ketoadipate: 1, 0
- D-Arginine and D-ornithine metabolism: 1, 0
- lactose degradation II: 1, 0
- poly(ribitol phosphate) wall teichoic acid biosynthesis I (B. subtilis): 1, 0
- acetyl-CoA fermentation to butanoate II: 1, 0
- Biosynthesis of ansamycins: 1, 0
- Biosynthesis of vancomycin group antibiotics: 1, 0
- colanic acid building blocks biosynthesis: 1, 0
- long-chain fatty acid activation: 1, 0
- N-Glycan biosynthesis: 1, 0
- S-adenosyl-L-methionine cycle I: 1, 0
- Ether lipid metabolism: 1, 0
- Glycosphingolipid biosynthesis - ganglio series: 1, 0
- UREA CYCLE: 1, 0
- Biosynthesis of unsaturated fatty acids: 1, 0
- Styrene degradation: 1, 0
- enterobacterial common antigen biosynthesis: 1, 0
- superpathway of cytosolic glycolysis (plants), pyruvate dehydrogenase and TCA cycle: 1, 0
- palmitate biosynthesis I (animals and fungi): 1, 0
- spermine and spermidine degradation I: 1, 0
- Flavone and flavonol biosynthesis: 1, 0
- 1,5-anhydrofructose degradation: 1, 0
- Drug metabolism - cytochrome P450: 1, 0
- Phosphonate and phosphinate metabolism: 1, 0
- sulfide oxidation III (persulfide dioxygenase): 1, 0
- ATP biosynthesis: 1, 0
- L-leucine degradation I: 1, 0

Biomass reaction Biomass_Bacteria: 54.613 H2O + 59.98 ATP + 0.001787 NAD + 4.5e-05 NADH + 0.000335 NADPH + 0.000112 NADP + 0.000168 CoA + 0.01128 NH3 + 0.000223 FAD + 0.000223 Pyridoxal phosphate + 0.000223 S-Adenosyl-L-methionine + 0.000279 Acetyl-CoA + 0.2557 L-Glutamate + 0.000223 Heme + 0.003008 Mn2+ + 0.5953 Glycine + 0.003008 Zn2+ + 0.4991 L-Alanine + 0.2091 GTP + 0.3334 L-Lysine + 0.2342 L-Aspartate + 0.000223 GSH + 0.00376 Sulfate + 0.2874 L-Arginine + 0.1298 CTP + 0.2557 L-Glutamine + 0.2097 L-Serine + 0.000223 TPP + 0.003008 Cu2+ + 0.1493 L-Methionine + 0.1401 UTP + 0.004512 Ca2+ + 0.05523 L-Tryptophan + 0.18 L-Phenylalanine + 0.134 L-Tyrosine + 3.1e-05 Malonyl-CoA + 9.8e-05 Succinyl-CoA + 0.08899 L-Cysteine + 0.000223 Tetrahydrofolate + 0.004512 Cl- + 0.4378 L-Leucine + 0.02481 dATP + 0.03327 Putrescine + 0.0921 L-Histidine + 0.000223 5-10-Methylenetetrahydrofolate + 0.2148 L-Proline + 0.2342 L-Asparagine + 0.003008 Co2+ + 0.4119 L-Valine + 0.2465 L-Threonine + 0.000223 10-Formyltetrahydrofolate + 0.000223 Chorismate + 0.000223 Riboflavin + 0.02561 dGTP + 0.007519 Mg + 0.006744 Spermidine + 0.2823 L-Isoleucine + 0.000223 5-Methyltetrahydrofolate + 0.02561 dCTP + 0.02481 TTP + 0.000223 Siroheme + 5.5e-05 Bactoprenyl diphosphate + 0.006767 Fe2+ + 0.006767 fe3 + 0.001345 two linked disacharide tripeptide murein units (uncrosslinked, middle of chain) + 0.000605 two disacharide linked murein units, tripeptide crosslinked tetrapeptide (A2pm->D-ala) (middle of chain) + 0.005381 two linked disacharide tetrapeptide murein units (uncrosslinked, middle of chain) + 0.005448 two disacharide linked murein units, tetrapeptide corsslinked tetrapeptide (A2pm->D-ala) (middle of chain) + 0.000673 three disacharide linked murein units (tetrapeptide crosslinked tetrapeptide (A2pm->D-ala) & tetrapeptide corsslinked tetrapeptide (A2pm->D-ala)) (middle of chain) => 59.81 ADP + 58.8062 Phosphate + 0.7498 PPi + 59.81 H+ + Biomass